# Spopl
Organism: Mus musculus (translated from human by orthology)
Identifier: Q2M2N2
Protein name: Speckle-type POZ protein-like

Regulation collected from pathway and interaction resources:
- Foxp3 (Forkhead box protein P3) regulates transcription of Spopl [HTRIdb; PMID 20554955]